Organism: Indioceanicola profundi SCSIO 08040, genome GCF_003568845.1 (Alphaproteobacteria); 7 of 9 orthologous groups of one pathway present.

- UbiA, 4-hydroxybenzoate polyprenyltransferase (COG0382; EC 2.5.1.39): DOL89_RS08950 (WP_225889740.1, 356 aa), DOL89_RS19935 (WP_119681099.1, 499 aa)
  an all-trans-polyprenyl diphosphate + 4-hydroxybenzoate = a 4-hydroxy-3-(all-trans-polyprenyl)benzoate + diphosphate
- UbiD, 3-polyprenyl-4-hydroxybenzoate decarboxylase catalytic subunit (COG0043; EC 4.1.1.98): DOL89_RS04545 (WP_119678068.1, 503 aa)
  a 4-hydroxy-3-(all-trans-polyprenyl)benzoate + H(+) = a 2-(all-trans-polyprenyl)phenol + CO2
- UbiX, 3-polyprenyl-4-hydroxybenzoate decarboxylase partner subunit (COG0163; EC 2.5.1.129): DOL89_RS00850 (WP_119680152.1, 196 aa)
  dimethylallyl phosphate + FMNH2 = prenylated FMNH2 + phosphate
- UbiH, 2-polyprenyl-6-methoxyphenol hydroxylase (COG0654; EC 1.14.13.240): DOL89_RS15440 (WP_119679951.1, 418 aa)
  a 2-(all-trans-polyprenyl)phenol + NADPH + O2 + H(+) = a 3-(all-trans-polyprenyl)benzene-1,2-diol + NADP(+) + H2O
- AarF, Probable protein kinase of UbiI (COG0661): DOL89_RS00560 (WP_119677398.1, 515 aa), DOL89_RS20655 (WP_119681217.1, 447 aa), DOL89_RS23635 (WP_119681825.1, 532 aa)
- UbiG, 2-polyprenyl-6-hydroxyphenol methylase (COG2227; EC 2.1.1.222): DOL89_RS03785 (WP_119680225.1, 200 aa), DOL89_RS10245 (WP_119680362.1, 258 aa), DOL89_RS10540 (WP_119679110.1, 197 aa), DOL89_RS11605 (WP_119679303.1, 271 aa), DOL89_RS12650 (WP_119679480.1, 251 aa), DOL89_RS16840 (WP_119680557.1, 252 aa), DOL89_RS17250 (WP_225890020.1, 218 aa), DOL89_RS24985 (WP_162937561.1, 246 aa)
  a 3-(all-trans-polyprenyl)benzene-1,2-diol + S-adenosyl-L-methionine = a 2-methoxy-6-(all-trans-polyprenyl)phenol + S-adenosyl-L-homocysteine + H(+)
- COQ7, Demethoxyubiquinone hydroxylase (COG2941; EC 1.14.99.60): DOL89_RS09305 (WP_225889964.1, 181 aa)
  a 5-methoxy-2-methyl-3-(all-trans-polyprenyl)benzene-1,4-diol + AH2 + O2 = a 3-demethylubiquinol + A + H2O
Not found in this genome: UbiC (COG3161), COQ4 (COG5031)

Pathway or system: Ubiquinone biosynthesis.
